Alpha-ribazole biosynthesis in Phytohabitans flavus

Class: Nucleoside biosynthesis. Proteins placed by automatic annotation (unreviewed entries).

Sub-pathway: alpha-ribazole from 5,6-dimethylbenzimidazole
Step 1 of 2: nicotinate-nucleotide--dimethylbenzimidazole phosphoribosyltransferase (EC 2.4.2.21). Genes: cobT (Pflav_083710, A0A6F8Y7M6)
  5,6-dimethylbenzimidazole + nicotinate beta-D-ribonucleotide = alpha-ribazole 5'-phosphate + nicotinate + H(+) [RHEA:11196]
